# Lipid metabolism > lipid degradation > triacylglycerol lipase activities > monoacylglycerol lipase

Organism: Aegilops tauschii
Source: MapMan bin assignment (PLAZA 5.0)

Genes assigned to this bin (10):
AET2Gv20845300, AET3Gv20797300, AET4Gv20284500, AET5Gv20400900, AET2Gv20422300, AET5Gv20401100, AET5Gv20680400, AET1Gv20569200, AET3Gv20797200, AET3Gv20636100

Identifier: 5.7.1.1
Parent bin: Lipid metabolism > lipid degradation > triacylglycerol lipase activities
